Organism: Anseongella ginsenosidimutans. Proteins placed by automatic annotation (unreviewed entries).

Member: galactokinase (EC 2.7.1.6). Genes: galK (EDD80_102362, A0A4R3KVJ2)
  alpha-D-galactose + ATP = alpha-D-galactose 1-phosphate + ADP + H(+) [RHEA:13553]
Member: UDP-glucose 4-epimerase (EC 5.1.3.2). Genes: EDD80_11429 (A0A4R3KMS2)
  UDP-alpha-D-glucose = UDP-alpha-D-galactose [RHEA:22168]

Pathway: galactose metabolism (carbohydrate metabolism) in Anseongella ginsenosidimutans.
